Organism: Durio zibethinus
Source: MapMan bin assignment (PLAZA 5.0)

Genes assigned to this bin (19):
Duzib168G1845, Duzib192G0371, Duzib128G2008, Duzib192G0123, Duzib093G1459, Duzib160G0067, Duzib235G0208, Duzib212G0159, Duzib170G0821, Duzib150G1534, Duzib133G1252, Duzib170G0963, Duzib211G0635, Duzib128G0312, Duzib235G0680, Duzib177G0416, Duzib168G0687, Duzib187G0513, Duzib151G0330

MapMan bin: Phytohormone action > cytokinin > perception and signal transduction > signal transducer (AHP)
Identifier: 11.4.2.2
Parent bin: Phytohormone action > cytokinin > perception and signal transduction
